Organism: Chionoecetes opilio. Proteins placed by automatic annotation (unreviewed entries).

Other members. Genes: GMPS (GWK47_044778, A0A8J5CV49)

Pathway: GMP biosynthesis (purine metabolism) in Chionoecetes opilio.
